One subsystem of EMBL GEMs Spiroplasma apis B31, a genome-scale metabolic model of Spiroplasma apis B31: 40 reactions and 23 genes.
The model file names no subsystems; reactions are grouped by the subsystem or pathway that their identifiers have in BiGG, VMH, KEGG or MetaCyc, so a group may be only a fragment of its pathway.

reaction | equation | compartment | EC | gene rule | PMID
Dihydrofolate synthase | ATP + Dihydropteroate + L-Glutamate -> ADP + 7,8-Dihydrofolate + H+ + Phosphate | cytosol | 6.3.2.17 | WP_023788842.1 | -
Dihydrofolate reductase | 7,8-Dihydrofolate + H+ + NADPH <-> NADP+ + 5,6,7,8-Tetrahydrofolate | cytosol | 1.5.1.3 | WP_023789784.1 | -
1-deoxy-D-xylulose 5-phosphate synthase | Glyceraldehyde 3-phosphate + H+ + Pyruvate -> CO2 + 1-deoxy-D-xylulose 5-phosphate | cytosol | 2.2.1.7 | WP_084203615.1 | -
1-deoxy-D-xylulose reductoisomerase | 1-deoxy-D-xylulose 5-phosphate + H+ + NADPH -> 2-C-methyl-D-erythritol 4-phosphate + NADP+ | cytosol | 1.1.1.267 | WP_023789756.1 | -
2-C-methyl-D-erythritol 4-phosphate cytidylyltransferase | 2-C-methyl-D-erythritol 4-phosphate + CTP + H+ -> 4-(cytidine 5'-diphospho)-2-C-methyl-D-erythritol + Diphosphate | cytosol | 2.7.7.60 | WP_023788802.1 | -
4-(cytidine 5'-diphospho)-2-C-methyl-D-erythritol kinase | 4-(cytidine 5'-diphospho)-2-C-methyl-D-erythritol + ATP -> 2-phospho-4-(cytidine 5'-diphospho)-2-C-methyl-D-erythritol + ADP + H+ | cytosol | 2.7.1.148 | WP_041612635.1 | -
2-C-methyl-D-erythritol 2,4-cyclodiphosphate synthase | 2-phospho-4-(cytidine 5'-diphospho)-2-C-methyl-D-erythritol -> 2-C-methyl-D-erythritol 2,4-cyclodiphosphate + CMP | cytosol | 4.6.1.12 | WP_023790270.1 | -
2C-methyl-D-erythritol 2,4 cyclodiphosphate dehydratase | 2-C-methyl-D-erythritol 2,4-cyclodiphosphate + NADH -> 1-hydroxy-2-methyl-2-(E)-butenyl 4-diphosphate + H2O + NAD+ | cytosol | - | WP_023789063.1 | -
1-hydroxy-2-methyl-2-(E)-butenyl 4-diphosphate reductase (dmpp) | H+ + 1-hydroxy-2-methyl-2-(E)-butenyl 4-diphosphate + NADH -> Dimethylallyl diphosphate + H2O + NAD+ | cytosol | 1.17.1.2 | WP_023789716.1 or WP_023789871.1 | -
Dimethylallyltranstransferase | Dimethylallyl diphosphate + Isopentenyl diphosphate -> Geranyl diphosphate + Diphosphate | cytosol | 2.5.1.1 | - | -
Geranyltranstransferase | Geranyl diphosphate + Isopentenyl diphosphate -> Farnesyl diphosphate + Diphosphate | cytosol | 2.5.1.10 | - | -
Heme O synthase | Farnesyl diphosphate + H2O + Protoheme -> Heme O + Diphosphate | cytosol | 2.5.1.- | - | -
Octaprenyl pyrophosphate synthase | Farnesyl diphosphate + 5 Isopentenyl diphosphate -> All-trans-Octaprenyl diphosphate + 5 Diphosphate | cytosol | 2.5.1.90 | - | -
1,4-dihydroxy-2-naphthoate octaprenyltransferase | 1,4-Dihydroxy-2-naphthoate + All-trans-Octaprenyl diphosphate -> 2-Demethylmenaquinone 8 + CO2 + H+ + Diphosphate | cytosol | - | - | -
1-hydroxy-2-methyl-2-(E)-butenyl 4-diphosphate reductase (ipdp) | H+ + 1-hydroxy-2-methyl-2-(E)-butenyl 4-diphosphate + NADH -> H2O + Isopentenyl diphosphate + NAD+ | cytosol | 1.17.1.2 | WP_023789716.1 or WP_023789871.1 | -
GDP diphosphokinase | ATP + GDP -> AMP + H+ + Guanosine 3',5'-bis(diphosphate) | cytosol | 2.7.6.5 | WP_023789200.1 | -
Guanosine-3',5'-bis(diphosphate) 3'-diphosphatase | H2O + Guanosine 3',5'-bis(diphosphate) -> GDP + Diphosphate | cytosol | 3.1.7.2 | - | -
GTP cyclohydrolase I | GTP + H2O -> 2-Amino-4-hydroxy-6-(erythro-1,2,3-trihydroxypropyl)dihydropteridine triphosphate + Formate + H+ | cytosol | 3.5.4.16 | - | -
GTP diphosphokinase | ATP + GTP -> AMP + Guanosine 3'-diphosphate 5'-triphosphate + H+ | cytosol | 2.7.6.5 | WP_023789200.1 | -
Guanosine 3'-diphosphate 5'-triphosphate 3'-diphosphatase | Guanosine 3'-diphosphate 5'-triphosphate + H2O -> GTP + Diphosphate | cytosol | 3.1.7.2 | - | -
NAD diphosphatase | H2O + NAD+ -> AMP + 2 H+ + NMN | cytosol | 3.6.1.9 | WP_023788890.1 | -
Nicotinamide-nucleotide amidase | H2O + NMN -> Ammonium + Nicotinate D-ribonucleotide | cytosol | 3.5.1.42 | - | -
NAD kinase | ATP + NAD+ -> ADP + H+ + NADP+ | cytosol | 2.7.1.23 | WP_084203607.1 | -
NADP phosphatase | H2O + NADP+ -> NAD+ + Phosphate | cytosol | 3.1.3.- | - | -
NAD synthase (nh3) | ATP + Deamino-NAD+ + Ammonium -> AMP + H+ + NAD+ + Diphosphate | cytosol | 6.3.1.5 | WP_023789119.1 | -
Nicotinamidase | H2O + Nicotinamide -> Nicotinate + Ammonium | cytosol | 3.5.1.19 | WP_023789124.1 | -
Naphthoate synthase | O-Succinylbenzoyl-CoA -> CoA + 1,4-Dihydroxy-2-naphthoate | cytosol | 4.1.3.36 | - | -
Pantothenate kinase | ATP + (R)-Pantothenate -> D-4'-Phosphopantothenate + ADP + H+ | cytosol | 2.7.1.33 | WP_023789410.1 or WP_023790113.1 | -
Phosphopantothenate-cysteine ligase | D-4'-Phosphopantothenate + CTP + L-Cysteine -> N-((R)-4-Phosphopantothenoyl)-L-cysteine + CMP + H+ + Diphosphate | cytosol | 6.3.2.5 | WP_023789440.1 | -
Phosphopantothenoylcysteine decarboxylase | N-((R)-4-Phosphopantothenoyl)-L-cysteine + H+ -> CO2 + Pantetheine 4'-phosphate | cytosol | 4.1.1.36 | WP_023789440.1 | -
Pantetheine-phosphate adenylyltransferase | ATP + H+ + Pantetheine 4'-phosphate -> Dephospho-CoA + Diphosphate | cytosol | 2.7.7.3 | WP_023790110.1 | -
Dephospho-CoA kinase | ATP + Dephospho-CoA -> ADP + CoA + H+ | cytosol | 2.7.1.24 | WP_084203616.1 | -
Riboflavin kinase | ATP + Riboflavin -> ADP + FMN + H+ | cytosol | 2.7.1.26 | WP_023789489.1 | -
FMN adenylyltransferase | ATP + FMN + H+ -> FAD + Diphosphate | cytosol | 2.7.7.2 | WP_023789489.1 | -
Thiamine kinase | ATP + Thiamin -> ADP + H+ + Thiamin monophosphate | cytosol | 2.7.1.89 | - | -
Thiamine-phosphate kinase | ATP + Thiamin monophosphate -> ADP + Thiamine diphosphate | cytosol | 2.7.4.16 | WP_023790058.1 | -
Pyridoxine 5-phosphate phosphatase | H2O + Pyridoxine 5'-phosphate -> Phosphate + Pyridoxine | cytosol | 3.1.3.74 | WP_023788899.1 | -
Pyridoxine kinase | ATP + Pyridoxine -> ADP + H+ + Pyridoxine 5'-phosphate | cytosol | 2.7.1.35 | - | -
Pyridoxal kinase | ATP + Pyridoxal -> ADP + H+ + Pyridoxal 5'-phosphate | cytosol | 2.7.1.35 | - | -
Pyridoxal 5-phosphate phosphatase | H2O + Pyridoxal 5'-phosphate -> Phosphate + Pyridoxal | cytosol | 3.1.3.74 | WP_023788899.1 | -

Subsystem: Cofactor and Prosthetic Group Biosynthesis